EMBL GEMs Thalassobius aestuarii DSM 15283: Inorganic Ion Transport and Metabolism
Organism: Thalassobius aestuarii DSM 15283
29 reactions and 22 genes.
The model file names no subsystems; reactions are grouped by the subsystem or pathway that their identifiers have in BiGG, VMH, KEGG or MetaCyc, so a group may be only a fragment of its pathway.

1. Arsenate reductase (ASR), EC 1.20.4.1
   Arsenate + 2 Reduced glutathione -> Arsenite + Oxidized glutathione + H2O  (cytosol)
   Genes: WP_093095311.1

2. Calcium / sodium antiporter (1:1) (CAt6pp)
   Calcium [cytosol] + Sodium [periplasm] <-> Sodium [cytosol] + Calcium [periplasm]
   Genes: WP_093091078.1

3. Chloride transport out via proton antiport (2:1) (periplasm) (CLt3_2pp)
   H+ [cytosol] + 2 Chloride [periplasm] -> 2 Chloride [cytosol] + H+ [periplasm]

4. Cuprous Oxidase (Cu+1) (CU1Opp), EC 1.16.3
   4 Cu+ + 4 H+ + O2 -> 4 Cu2+ + 2 H2O  (periplasm)
   Genes: WP_093091634.1

5. Fe-enterobactin transport via ABC system (periplasm) (FEENTERabcpp), EC 3.6.3.34
   ATP [cytosol] + H2O [cytosol] + Fe-enterobactin [periplasm] -> ADP [cytosol] + Fe-enterobactin [cytosol] + H+ [cytosol] + Phosphate [cytosol]

6. Fe-enterobactin reduction (Fe(III)-unloading) (FEENTERR1)
   FADH2 + 2 Fe-enterobactin -> 2 Enterochelin + FAD + 2 Fe2+ + 2 H+  (cytosol)

7. Iron (Fe+2) transport out via proton antiport (periplasm) (FE2t3pp)
   Fe2+ [cytosol] + H+ [periplasm] -> H+ [cytosol] + Fe2+ [periplasm]
   Genes: WP_093095118.1

8. Iron (II) transport via ABC system (periplasm) (FE2abcpp)
   ATP [cytosol] + H2O [cytosol] + Fe2+ [periplasm] -> ADP [cytosol] + Fe2+ [cytosol] + H+ [cytosol] + Phosphate [cytosol]
   Genes: WP_093091492.1

9. Ferroxidase (FEROpp), EC 1.16.3.1
   4 Fe2+ + 4 H+ + O2 -> 4 Fe3+ + 2 H2O  (periplasm)
   Genes: WP_093091634.1

10. Iron (III) transport via ABC system (periplasm to cytoplasm) (FE3abcpp), EC 3.6.3.30
   ATP [cytosol] + H2O [cytosol] + Fe3+ [periplasm] -> ADP [cytosol] + Fe3+ [cytosol] + H+ [cytosol] + Phosphate [cytosol]
   Genes: WP_093093322.1 and WP_093094295.1 and WP_093097064.1

11. Enterochelin transport (secretion periplasm) (FEENTERtex)
   Enterochelin [periplasm] + H+ [periplasm] -> H+ [cytosol] + Enterochelin [extracellular space]
   Genes: WP_093090827.1

12. Potassium transport out via proton antiport (periplasm) (Kt3pp)
   Potassium [cytosol] + H+ [periplasm] -> H+ [cytosol] + Potassium [periplasm]
   Genes: WP_093093143.1 or WP_093094191.1 or WP_093095353.1

13. Magnesium (Mg+2) ABC transporter (ubtake, periplasm) (MG2uabcpp), EC 3.6.3.2
   ATP [cytosol] + H2O [cytosol] + Magnesium [periplasm] -> ADP [cytosol] + H+ [cytosol] + Magnesium [cytosol] + Phosphate [cytosol]
   Genes: WP_093094810.1

14. Manganese (Mn+2) transport out via proton antiport (periplasm) (MN2t3pp)
   Mn2+ [cytosol] + H+ [periplasm] -> H+ [cytosol] + Mn2+ [periplasm]
   Genes: WP_093095118.1

15. Molybdate transport via ABC system (periplasm) (MOBDabcpp), EC 3.6.3.29
   ATP [cytosol] + H2O [cytosol] + Molybdate [periplasm] -> ADP [cytosol] + H+ [cytosol] + Molybdate [cytosol] + Phosphate [cytosol]
   Genes: WP_093096539.1 and WP_093096541.1 and WP_093096544.1

16. Sodium proton antiporter (H:NA is 2) (periplasm) (NAt3_2pp)
   Sodium [cytosol] + 2 H+ [periplasm] -> 2 H+ [cytosol] + Sodium [periplasm]
   Genes: WP_093090095.1

17. Sodium transport out via proton antiport (cytoplasm to periplasm) (NAt3pp)
   Sodium [cytosol] + H+ [periplasm] -> H+ [cytosol] + Sodium [periplasm]
   Genes: WP_093094191.1 or WP_093094301.1 or WP_093095353.1

18. Ammonia reversible transport (periplasm) (NH4tpp)
   Ammonium [periplasm] <-> Ammonium [cytosol]
   Genes: WP_093094083.1 (can also be spontaneous)

19. Nickle (Ni+2) transport out via proton antiport (periplasm) (NI2t3pp)
   Nickel [cytosol] + H+ [periplasm] -> H+ [cytosol] + Nickel [periplasm]
   Genes: WP_093095118.1

20. NO transport (diffusion) (NOtpp)
   Nitric oxide [periplasm] <-> Nitric oxide [cytosol]
   Genes: none (spontaneous)

21. O2 transport via diffusion (periplasm) (O2tpp)
   O2 [periplasm] <-> O2 [cytosol]
   Genes: none (spontaneous)

22. Salmochelin S4 Fe III transport via ABC system periplasm (SALCHS4FEabcpp)
   ATP [cytosol] + H2O [cytosol] + Salmochelin-S4-Fe-III [periplasm] -> ADP [cytosol] + H+ [cytosol] + Phosphate [cytosol] + Salmochelin-S4-Fe-III [cytosol]

23. Salmochelin S4 Fe III reduction Fe III unloading (SALCHS4FER1)
   FADH2 + 2 Salmochelin-S4-Fe-III -> FAD + 2 Fe2+ + 2 H+ + 2 Salmochelin-S4  (cytosol)

24. Salmochelin S4 transport secretion periplasm (SALCHS4tex)
   H+ [periplasm] + Salmochelin-S4 [periplasm] -> H+ [cytosol] + Salmochelin-S4 [extracellular space]

25. Sulfate transport via ABC system (periplasm) (SULabcpp), EC 3.6.3.25
   ATP [cytosol] + H2O [cytosol] + Sulfate [periplasm] -> ADP [cytosol] + H+ [cytosol] + Phosphate [cytosol] + Sulfate [cytosol]
   Genes: WP_093096539.1 and WP_093096541.1 and WP_093096544.1

26. Cobalt II transport via ABC system periplasm I (Cobalt2abcppI)
   ATP [cytosol] + H2O [cytosol] + Co2+ [periplasm] -> ADP [cytosol] + Co2+ [cytosol] + H+ [cytosol] + Phosphate [cytosol]

27. Cobalt (Co+2) transport out via proton antiport (periplasm) (COBALT2t3pp)
   Co2+ [cytosol] + H+ [periplasm] -> H+ [cytosol] + Co2+ [periplasm]
   Genes: WP_093095118.1

28. Zinc (Zn+2) transport out via proton antiport (periplasm) (ZN2t3pp)
   Zinc [cytosol] + H+ [periplasm] -> H+ [cytosol] + Zinc [periplasm]
   Genes: WP_093095118.1

29. Zinc (Zn+2) transport via ABC system (periplasm) (ZNabcpp), EC 3.6.3.5
   ATP [cytosol] + H2O [cytosol] + Zinc [periplasm] -> ADP [cytosol] + H+ [cytosol] + Phosphate [cytosol] + Zinc [cytosol]
   Genes: WP_093091854.1 and WP_093091858.1 and WP_093091860.1

Genes: WP_093095311.1, WP_093091078.1, WP_093095118.1, WP_093091634.1, WP_093091492.1, WP_093093322.1, WP_093094295.1, WP_093097064.1, WP_093090827.1, WP_093093143.1, WP_093094191.1, WP_093095353.1, WP_093094810.1, WP_093096539.1, WP_093096541.1, WP_093096544.1, WP_093090095.1, WP_093094301.1, WP_093094083.1, WP_093091854.1, WP_093091858.1, WP_093091860.1